A KEGG organism pathway
Organism: Pseudomonas iranensis (Prokaryotes > Bacteria > other Gammaproteobacteria > Pseudomonas)
The steps and any description are KEGG's general ones. This genome's genes are matched to them by orthology.
Only part of this genome's gene assignments is listed here.

## Reactions
L-Methionine => S-Adenosyl-L-methionine. Orthophosphate + Diphosphate + S-Adenosyl-L-methionine <=> ATP + L-Methionine + H2O (R00177, EC 2.5.1.6). Catalysed by S-adenosylmethionine synthetase: metK (HU724_026290).
cis-beta-D-Glucosyl-2-hydroxycinnamate => cis-2-Hydroxycinnamate. cis-beta-D-Glucosyl-2-hydroxycinnamate + H2O <=> cis-2-Hydroxycinnamate + D-Glucose (R04998, EC 3.2.1.21). Catalysed by beta-glucosidase: bglX (HU724_007230).
3-Dehydroshikimate => 3,5-Dehydroshikimate. 3-Dehydroshikimate + NADP+ <=> 3,5-Dehydroshikimate + NADPH + H+ (R12885, EC 1.1.1.25). Catalysed by shikimate dehydrogenase: aroE (HU724_001120), HU724_018550.

This pathway is Biosynthesis of various plant secondary metabolites - Pseudomonas iranensis.
KEGG pathway pie00999
Class: Metabolism > Biosynthesis of other secondary metabolites
